CPS1
Organism: Homo sapiens

Predicted complexes listed under this subunit:
1. PCCA, CPS1 [hu.MAP]
2. ANXA3, CPS1 [hu.MAP]
3. PCCA, CPS1, NNT [hu.MAP]
4. PCCA, FDXR, CPS1 [hu.MAP]
5. ANXA3, CPS1, IARS2 [hu.MAP]
6. ANXA3, CPS1, DARS2, PDPR, IARS2 [hu.MAP]
7. CPS1, PCK2, DEFB121, KIRREL2, GFM2 [hu.MAP3]
8. CLPX, CPS1, CRYZ, DARS2, TARS2, HDHD5, IARS2, TMLHE [hu.MAP3]